CMP-3-deoxy-D-manno-octulosonate biosynthesis in Pseudorhodoplanes sinuspersici

Class: Nucleotide-sugar biosynthesis. Proteins placed by automatic annotation (unreviewed entries).

Sub-pathway: CMP-3-deoxy-D-manno-octulosonate from 3-deoxy-D-manno-octulosonate and CTP
Step 1 of 1: 3-deoxy-manno-octulosonate cytidylyltransferase (EC 2.7.7.38). Genes: kdsB (CAK95_06720, A0A1W6ZNU7)
  3-deoxy-alpha-D-manno-oct-2-ulosonate + CTP = CMP-3-deoxy-beta-D-manno-octulosonate + diphosphate [RHEA:23448]
